Glycine, serine and threonine metabolism in unclassified Collinsella (metagenomic species pangenome msp_1436)
Subsystem of Gut microbiome atlas model msp_1436, a genome-scale metabolic model of unclassified Collinsella (metagenomic species pangenome msp_1436). It holds 16 reactions.
The model file names no subsystems; reactions are grouped by the subsystem or pathway that their identifiers have in BiGG, VMH, KEGG or MetaCyc, so a group may be only a fragment of its pathway.

1. ATP:L-aspartate 4-phosphotransferase (rxn00337), EC 2.7.2.4
   ATP + L-Aspartate + H+ <-> ADP + 4-Phospho-L-aspartate  (cytosol)

2. L-Aspartate-4-semialdehyde:NADP+ oxidoreductase (phosphorylating) (rxn01643), EC 1.2.1.11
   NADP + Phosphate + L-Aspartate4-semialdehyde <-> NADPH + 4-Phospho-L-aspartate  (cytosol)

3. L-O-Phosphoserine phosphohydrolase (rxn00420), EC 3.1.3.3
   H2O + phosphoserine -> Phosphate + L-Serine + H+  (cytosol)

4. L-serine ammonia-lyase (rxn00165), EC 4.2.1.13, 4.3.1.15, 4.3.1.17, 4.3.1.19
   L-Serine -> NH3 + Pyruvate  (cytosol)

5. 5,10-Methylenetetrahydrofolate:glycine hydroxymethyltransferase (rxn00692), EC 2.1.2.1
   H2O + Glycine + 5-10-Methylenetetrahydrofolate <-> L-Serine + Tetrahydrofolate  (cytosol)

6. L-Cystathionine Lysteine-lyase (deaminating) (rxn00742), EC 4.4.1.1
   H2O + Cystathionine <-> NH3 + L-Cysteine + 2-Oxobutyrate  (cytosol)

7. L-Homoserine:NAD+ oxidoreductase (rxn01301), EC 1.1.1.3
   NADH + H+ + L-Aspartate4-semialdehyde -> NAD + L-Homoserine  (cytosol)

8. ATP:L-homoserine O-phosphotransferase (rxn01300), EC 2.7.1.39
   ATP + L-Homoserine -> ADP + O-Phospho-L-homoserine  (cytosol)

9. O-Phospho-L-homoserine phospho-lyase (adding water) (rxn01069), EC 4.2.3.1, 4.2.99.2
   H2O + O-Phospho-L-homoserine -> Phosphate + H+ + L-Threonine  (cytosol)

10. L-Homoserine:NADP+ oxidoreductase (rxn01302), EC 1.1.1.3
   NADPH + H+ + L-Aspartate4-semialdehyde -> NADP + L-Homoserine  (cytosol)

11. L-Allothreonine acetaldehyde-lyase (rxn04142), EC 4.1.2.5
   L-Allothreonine -> Glycine + Acetaldehyde  (cytosol)

12. L-Threonine acetaldehyde-lyase (rxn00541), EC 4.1.2.5
   Glycine + Acetaldehyde -> L-Threonine  (cytosol)

13. 3-Phospho-D-glycerate:NAD+ 2-oxidoreductase (rxn01101), EC 1.1.1.95
   NADH + H+ + 3-Phosphonooxypyruvate -> NAD + 3-Phosphoglycerate  (cytosol)

14. 3-Phosphoserine:2-oxoglutarate aminotransferase (rxn02914), EC 2.6.1.52
   2-Oxoglutarate + phosphoserine <-> L-Glutamate + 3-Phosphonooxypyruvate  (cytosol)

15. L-2,4-diaminobutyrate:2-oxoglutarate 4-aminotransferase (rxn04786), EC 2.6.1.76
   L-Glutamate + L-Aspartate4-semialdehyde <-> 2-Oxoglutarate + L-2,4-Diaminobutyrate  (cytosol)

16. L-2,4-diaminobutanoate carboxy-lyase (rxn07465), EC 4.1.1.86
   H+ + L-2,4-Diaminobutyrate -> CO2 + 1,3-Propanediamine  (cytosol)